L-histidine biosynthesis in Flaviflexus salsibiostraticola

Class: Amino-acid biosynthesis. Proteins placed by automatic annotation (unreviewed entries).

Sub-pathway: L-histidine from 5-phospho-alpha-D-ribose 1-diphosphate
Step 1 of 9: ATP phosphoribosyltransferase (EC 2.4.2.17). Genes: hisG (EJO69_02420, A0A3Q8WSJ5)
  1-(5-phospho-beta-D-ribosyl)-ATP + diphosphate = 5-phospho-alpha-D-ribose 1-diphosphate + ATP [RHEA:18473]
Step 2 of 9: phosphoribosyl-ATP diphosphatase (EC 3.6.1.31). Genes: hisE (EJO69_02415, A0A3Q8WSL5)
  1-(5-phospho-beta-D-ribosyl)-ATP + H2O = 1-(5-phospho-beta-D-ribosyl)-5'-AMP + diphosphate + H(+) [RHEA:22828]
Step 3 of 9: phosphoribosyl-AMP cyclohydrolase (EC 3.5.4.19); phosphoribosyl-ATP diphosphatase (EC 3.6.1.31). Genes: hisI (EJO69_03215, A0A3S8Z7D2)
  1-(5-phospho-beta-D-ribosyl)-5'-AMP + H2O = 1-(5-phospho-beta-D-ribosyl)-5-[(5-phospho-beta-D-ribosylamino)methylideneamino]imidazole-4-carboxamide [RHEA:20049]
  1-(5-phospho-beta-D-ribosyl)-ATP + H2O = 1-(5-phospho-beta-D-ribosyl)-5'-AMP + diphosphate + H(+) [RHEA:22828]
Step 4 of 9: 1-(5-phosphoribosyl)-5-[(5-phosphoribosylamino)methylideneamino]imidazole-4-carboxamide isomerase (EC 5.3.1.16). Genes: priA (EJO69_03555, A0A3S8Z7W8)
  1-(5-phospho-beta-D-ribosyl)-5-[(5-phospho-beta-D-ribosylamino)methylideneamino]imidazole-4-carboxamide = 5-[(5-phospho-1-deoxy-D-ribulos-1-ylimino)methylamino]-1-(5-phospho-beta-D-ribosyl)imidazole-4-carboxamide [RHEA:15469]
Step 5 of 9: imidazole glycerol-phosphate synthase (EC 4.3.2.10). Genes: hisF (EJO69_03220, A0A3Q8WST3)
  5-[(5-phospho-1-deoxy-D-ribulos-1-ylimino)methylamino]-1-(5-phospho-beta-D-ribosyl)imidazole-4-carboxamide + L-glutamine = D-erythro-1-(imidazol-4-yl)glycerol 3-phosphate + 5-amino-1-(5-phospho-beta-D-ribosyl)imidazole-4-carboxamide + L-glutamate + H(+) [RHEA:24793]
Step 5 of 9: imidazole glycerol-phosphate synthase (EC 4.3.2.10); glutaminase (EC 3.5.1.2). Genes: hisH (EJO69_03560, A0A3Q8WSV9)
  5-[(5-phospho-1-deoxy-D-ribulos-1-ylimino)methylamino]-1-(5-phospho-beta-D-ribosyl)imidazole-4-carboxamide + L-glutamine = D-erythro-1-(imidazol-4-yl)glycerol 3-phosphate + 5-amino-1-(5-phospho-beta-D-ribosyl)imidazole-4-carboxamide + L-glutamate + H(+) [RHEA:24793]
  L-glutamine + H2O = L-glutamate + NH4(+) [RHEA:15889]
Step 6 of 9: imidazoleglycerol-phosphate dehydratase (EC 4.2.1.19). Genes: hisB (EJO69_03570, A0A3S8Z7Q0)
  D-erythro-1-(imidazol-4-yl)glycerol 3-phosphate = 3-(imidazol-4-yl)-2-oxopropyl phosphate + H2O [RHEA:11040]
Step 7 of 9: histidinol-phosphate transaminase (EC 2.6.1.9). Genes: hisC (EJO69_07840, A0A3Q8WU05), hisC (EJO69_03575, A0A3S8Z7J2)
  L-histidinol phosphate + 2-oxoglutarate = 3-(imidazol-4-yl)-2-oxopropyl phosphate + L-glutamate [RHEA:23744]
Step 8 of 9: histidinol-phosphatase (EC 3.1.3.15). Genes: hisN (EJO69_06140, A0A3S8Z908)
  L-histidinol phosphate + H2O = L-histidinol + phosphate [RHEA:14465]
Step 9 of 9: histidinol dehydrogenase (EC 1.1.1.23). Genes: hisD (EJO69_03595, A0A3Q8WUK0)
  L-histidinol + 2 NAD(+) + H2O = L-histidine + 2 NADH + 3 H(+) [RHEA:20641]
